Predicted complex SP100-ZNF706
Organism: Homo sapiens
Complex Portal accession: CPX-19251

Components:
SP100 (Nuclear autoantigen Sp-100, UniProt P23497)
ZNF706 (Transcriptional regulator ZNF706, UniProt Q9Y5V0)

hu.MAP: huMAP3_15034.1
Evidence: machine learning method evidence used in automatic assertion (ECO:0008004)